Menaquinone biosynthesis in Aurantibacillus circumpalustris Swamp196

Genome GCF_029625215.1 (Bacteroidota); 6 of 12 orthologous groups present.

- MenH, 2-succinyl-6-hydroxy-2,4-cyclohexadiene-1-carboxylate synthase (COG0596; EC 4.2.99.20): P2086_RS03120 (WP_317898975.1, 337 aa), P2086_RS04015 (WP_317899146.1, 265 aa), P2086_RS05985 (WP_317899534.1, 264 aa), P2086_RS06035 (WP_317899544.1, 256 aa), P2086_RS06870 (WP_317899705.1, 229 aa), P2086_RS11920 (WP_317896969.1, 302 aa), P2086_RS11940 (WP_317896973.1, 317 aa), P2086_RS12495 (WP_317897077.1, 282 aa), P2086_RS17890 (WP_317898134.1, 318 aa)
  5-enolpyruvoyl-6-hydroxy-2-succinyl-cyclohex-3-ene-1-carboxylate = (1R,6R)-6-hydroxy-2-succinyl-cyclohexa-2,4-diene-1-carboxylate + pyruvate
- MenE/FadK, O-succinylbenzoic acid-CoA ligase (COG0318; EC 6.2.1.26): P2086_RS03895 (WP_317899123.1, 480 aa)
  2-succinylbenzoate + ATP + CoA = 2-succinylbenzoyl-CoA + AMP + diphosphate
- FadM, 1,4-dihydroxy-2-naphthoyl-CoA hydrolase (COG0824; EC 3.1.2.28): P2086_RS00255 (WP_317898412.1, 150 aa), P2086_RS13935 (WP_317897356.1, 131 aa), P2086_RS16825 (WP_317897922.1, 140 aa), P2086_RS18745 (WP_317898302.1, 140 aa), P2086_RS19060 (WP_317898363.1, 136 aa)
  1,4-dihydroxy-2-naphthoyl-CoA + H2O = 1,4-dihydroxy-2-naphthoate + CoA + H(+)
- MqnA, Chorismate dehydratase (COG1427; EC 4.2.1.151): P2086_RS03090 (WP_317898970.1, 258 aa)
  chorismate = 3-[(1-carboxyvinyl)-oxy]benzoate + H2O
- MtnN, Futalosine hydrolase (COG0775; EC 3.2.2.26): P2086_RS02230 (WP_317898802.1, 218 aa), P2086_RS02905 (WP_317898935.1, 371 aa)
  futalosine + H2O = dehypoxanthine futalosine + hypoxanthine
- MqnD, 1,4-dihydroxy-6-naphtoate synthase (COG2107; EC 4.1.-.-): P2086_RS02225 (WP_317898801.1, 276 aa)
Not found in this genome: MenF (COG1169), MenD (COG1165), MenC (COG1441), MenB (COG0447), MenA (COG1575), Add (COG1816)
